IMP biosynthesis via de novo pathway in Peptacetobacter hominis

Class: Purine metabolism. Proteins placed by automatic annotation (unreviewed entries).

Sub-pathway: IMP from 5-formamido-1-(5-phospho-D-ribosyl)imidazole-4-carboxamide
Step 1 of 1: IMP cyclohydrolase (EC 3.5.4.10); phosphoribosylaminoimidazolecarboxamide formyltransferase (EC 2.1.2.3). Genes: purH (EXD82_02955, A0A544QWL2)
  IMP + H2O = 5-formamido-1-(5-phospho-D-ribosyl)imidazole-4-carboxamide [RHEA:18445]
  (6R)-10-formyltetrahydrofolate + 5-amino-1-(5-phospho-beta-D-ribosyl)imidazole-4-carboxamide = 5-formamido-1-(5-phospho-D-ribosyl)imidazole-4-carboxamide + (6S)-5,6,7,8-tetrahydrofolate [RHEA:22192]

Sub-pathway: N(1)-(5-phospho-D-ribosyl)glycinamide from 5-phospho-alpha-D-ribose 1-diphosphate
Step 1 of 2: amidophosphoribosyltransferase (EC 2.4.2.14). Genes: purF (EXD82_09765, A0A544QT14), purF (EXD82_02970, A0A544QWK1)
  5-phospho-beta-D-ribosylamine + L-glutamate + diphosphate = 5-phospho-alpha-D-ribose 1-diphosphate + L-glutamine + H2O [RHEA:14905]
Step 2 of 2: phosphoribosylamine--glycine ligase (EC 6.3.4.13). Genes: purD (EXD82_02950, A0A544QWK3)
  5-phospho-beta-D-ribosylamine + glycine + ATP = N(1)-(5-phospho-beta-D-ribosyl)glycinamide + ADP + phosphate + H(+) [RHEA:17453]

Sub-pathway: N(2)-formyl-N(1)-(5-phospho-D-ribosyl)glycinamide from N(1)-(5-phospho-D-ribosyl)glycinamide (10-formyl THF route)
Step 1 of 1: phosphoribosylglycinamide formyltransferase 1 (EC 2.1.2.2). Genes: purN (EXD82_02960, A0A544QWL7)
  N(1)-(5-phospho-beta-D-ribosyl)glycinamide + (6R)-10-formyltetrahydrofolate = N(2)-formyl-N(1)-(5-phospho-beta-D-ribosyl)glycinamide + (6S)-5,6,7,8-tetrahydrofolate + H(+) [RHEA:15053]

Sub-pathway: 5-amino-1-(5-phospho-D-ribosyl)imidazole from N(2)-formyl-N(1)-(5-phospho-D-ribosyl)glycinamide
Step 2 of 2: phosphoribosylformylglycinamidine cyclo-ligase (EC 6.3.3.1). Genes: purM (EXD82_02965, A0A544QWJ8)
  2-formamido-N(1)-(5-O-phospho-beta-D-ribosyl)acetamidine + ATP = 5-amino-1-(5-phospho-beta-D-ribosyl)imidazole + ADP + phosphate + H(+) [RHEA:23032]

Sub-pathway: 5-amino-1-(5-phospho-D-ribosyl)imidazole-4-carboxylate from 5-amino-1-(5-phospho-D-ribosyl)imidazole (N5-CAIR route)
Step 2 of 2: 5-(carboxyamino)imidazole ribonucleotide mutase (EC 5.4.99.18). Genes: purE (EXD82_02975, A0A544QWK2)
  5-carboxyamino-1-(5-phospho-D-ribosyl)imidazole + H(+) = 5-amino-1-(5-phospho-D-ribosyl)imidazole-4-carboxylate [RHEA:13193]

Sub-pathway: 5-amino-1-(5-phospho-D-ribosyl)imidazole-4-carboxamide from 5-amino-1-(5-phospho-D-ribosyl)imidazole-4-carboxylate
Step 1 of 2: phosphoribosylaminoimidazolesuccinocarboxamide synthase (EC 6.3.2.6). Genes: purC (EXD82_09750, A0A544QT12)
  5-amino-1-(5-phospho-D-ribosyl)imidazole-4-carboxylate + L-aspartate + ATP = (2S)-2-[5-amino-1-(5-phospho-beta-D-ribosyl)imidazole-4-carboxamido]succinate + ADP + phosphate + 2 H(+) [RHEA:22628]
Step 2 of 2: adenylosuccinate lyase (EC 4.3.2.2). Genes: EXD82_09745 (A0A544QT09)
  N(6)-(1,2-dicarboxyethyl)-AMP = fumarate + AMP [RHEA:16853]
  (2S)-2-[5-amino-1-(5-phospho-beta-D-ribosyl)imidazole-4-carboxamido]succinate = 5-amino-1-(5-phospho-beta-D-ribosyl)imidazole-4-carboxamide + fumarate [RHEA:23920]
